Urate degradation in Rhodothalassium salexigens DSM 2132

Class: Purine metabolism. Proteins placed by automatic annotation (unreviewed entries).

Sub-pathway: (S)-allantoin from urate
Step 3 of 3: 2-oxo-4-hydroxy-4-carboxy-5-ureidoimidazoline decarboxylase (EC 4.1.1.97). Genes: EV659_108108 (A0A4R2PCW5)
  5-hydroxy-2-oxo-4-ureido-2,5-dihydro-1H-imidazole-5-carboxylate + H(+) = (S)-allantoin + CO2 [RHEA:26301]
